# Glycine, serine and threonine metabolism - Zerene cesonia (dogface butterfly)
KEGG pathway zce00260
Organism: Zerene cesonia (dogface butterfly) (Eukaryotes > Animals > Insects > Lepidoptera)
The steps and any description are KEGG's general ones. This genome's genes are matched to them by orthology.
Class: Metabolism > Amino acid metabolism

Serine is derived from 3-phospho-D-glycerate, an intermediate of glycolysis, and glycine is derived from serine. Threonine is an essential amino acid, which animals cannot synthesize. In bacteria and plants, threonine is derived from aspartate.

## Serine biosynthesis, glycerate-3P => serine (module M00020, complete in this genome)
1) 3-Phospho-D-glycerate <=> 3-Phosphonooxypyruvate. 3-Phospho-D-glycerate + NAD+ <=> 3-Phosphonooxypyruvate + NADH + H+ (R01513, EC 1.1.1.95). Catalysed by D-3-phosphoglycerate dehydrogenase / 2-oxoglutarate reductase: 119835417.
2) 3-Phosphonooxypyruvate <=> O-Phospho-L-serine. O-Phospho-L-serine + 2-Oxoglutarate <=> 3-Phosphonooxypyruvate + L-Glutamate (R04173, EC 2.6.1.52). Catalysed by phosphoserine aminotransferase: Psat1 (119838407).
3) O-Phospho-L-serine => L-Serine. O-Phospho-L-serine + H2O <=> L-Serine + Orthophosphate (R00582, EC 3.1.3.3). Catalysed by phosphoserine phosphatase: aay (119838660).

## Cysteine biosynthesis, homocysteine + serine => cysteine (module M00338, complete in this genome)
1) L-Serine + L-Homocysteine => L-Cystathionine. L-Serine + L-Homocysteine <=> L-Cystathionine + H2O (R01290, EC 4.2.1.22). Catalysed by cystathionine beta-synthase: 119828635, 119828637, 119828721.
2) L-Cystathionine <=> L-Cysteine. L-Cystathionine + H2O <=> L-Cysteine + Ammonia + 2-Oxobutanoate (R01001, EC 4.4.1.1). Catalysed by cystathionine gamma-lyase: Cth (119829683).

## Glycine cleavage system (module M00621, partly present)
1) Glycine + Lipoylprotein <=> [Protein]-S8-aminomethyldihydrolipoyllysine + CO2 (R03425, EC 1.4.4.2). Catalysed by glycine cleavage system P protein (glycine dehydrogenase): 119831298.
2) [Protein]-S8-aminomethyldihydrolipoyllysine + Tetrahydrofolate <=> Dihydrolipoylprotein + 5,10-Methylenetetrahydrofolate + Ammonia (R04125, EC 2.1.2.10). Catalysed by glycine cleavage system T protein (aminomethyltransferase): 119828910.
3) Dihydrolipoylprotein => Lipoylprotein. Reaction R03815. No gene is listed for this step.
4) From the substrate of step 2: Glycine + Tetrahydrofolate => Ammonia + 5,10-Methylenetetrahydrofolate. Glycine + Tetrahydrofolate + NAD+ <=> 5,10-Methylenetetrahydrofolate + Ammonia + CO2 + NADH + H+ (R01221, EC 1.4.1.27). Catalysed by glycine cleavage system P protein (glycine dehydrogenase): 119831298; glycine cleavage system T protein (aminomethyltransferase): 119828910; glycine cleavage system H protein: 119835645, 119840823.

## Further reactions
* Glycine <=> L-Serine. 5,10-Methylenetetrahydrofolate + Glycine + H2O <=> Tetrahydrofolate + L-Serine (R00945, EC 2.1.2.1). Catalysed by glycine hydroxymethyltransferase: Shmt (119832566).
* L-Serine => Pyruvate. L-Serine <=> Pyruvate + Ammonia (R00220, EC 4.3.1.19). Catalysed by threonine dehydratase: 119828488, 119828517, 119828725, 119828726, 119828815.
* Sarcosine => Glycine. Sarcosine + Tetrahydrofolate + Electron-transferring flavoprotein <=> Glycine + 5,10-Methylenetetrahydrofolate + Reduced electron-transferring flavoprotein (R00611, EC 1.5.8.3). Catalysed by sarcosine dehydrogenase: Sardh (119830144).
* Betaine aldehyde => Betaine. Betaine aldehyde + NAD+ + H2O <=> Betaine + NADH + 2 H+ (R02565, EC 1.2.1.8). Catalysed by aldehyde dehydrogenase family 7 member A1: Aldh7A1 (119835078).
* Betaine aldehyde => Betaine. Betaine aldehyde + NADP+ + H2O <=> Betaine + NADPH + 2 H+ (R02566, EC 1.2.1.8). Catalysed by aldehyde dehydrogenase family 7 member A1: Aldh7A1.
* L-Threonine <=> Glycine. L-Threonine <=> Glycine + Acetaldehyde (R00751, EC 4.1.2.48). Catalysed by threonine aldolase: 119832271.
* Glycine => Glyoxylate. Glycine + H2O + Oxygen <=> Glyoxylate + Ammonia + Hydrogen peroxide (R00366, EC 1.4.3.3). Catalysed by D-amino-acid oxidase: Daao2 (119839706).
* Glycine <=> Sarcosine. S-Adenosyl-L-methionine + Glycine <=> S-Adenosyl-L-homocysteine + Sarcosine (R00367, EC 2.1.1.20). Catalysed by glycine N-methyltransferase: 119833301.
* Glycine <=> L-2-Amino-3-oxobutanoic acid. Acetyl-CoA + Glycine <=> CoA + L-2-Amino-3-oxobutanoic acid (R00371, EC 2.3.1.29). Catalysed by glycine C-acetyltransferase: Gcat (119831785).
* Glycine <=> Glyoxylate. Glycine + 2-Oxoglutarate <=> Glyoxylate + L-Glutamate (R00372, EC 2.6.1.44). Catalysed by alanine-glyoxylate transaminase / (R)-3-amino-2-methylpropionate-pyruvate transaminase: 119840696; alanine-glyoxylate transaminase / serine-glyoxylate transaminase / serine-pyruvate transaminase: Agxt (119830950).
* Glycine => 5-Aminolevulinate. Succinyl-CoA + Glycine <=> 5-Aminolevulinate + CoA + CO2 (R00830, EC 2.3.1.37). Catalysed by 5-aminolevulinate synthase: Alas (119838261).
* Glycine <=> L-Allothreonine. L-Allothreonine <=> Glycine + Acetaldehyde (R06171, EC 4.1.2.48). Catalysed by threonine aldolase: 119832271.
* L-Threonine => 2-Oxobutanoate. L-Threonine <=> 2-Oxobutanoate + Ammonia (R00996, EC 4.3.1.19). Catalysed by threonine dehydratase: 119828488, 119828517, 119828725, 119828726, 119828815.
* L-Threonine => L-2-Amino-3-oxobutanoic acid. L-Threonine + NAD+ <=> L-2-Amino-3-oxobutanoic acid + NADH + H+ (R01465, EC 1.1.1.103). Catalysed by threonine 3-dehydrogenase: Tdh (119840799).
* L-Serine <=> Hydroxypyruvate. L-Serine + Pyruvate <=> Hydroxypyruvate + L-Alanine (R00585, EC 2.6.1.51). Catalysed by alanine-glyoxylate transaminase / serine-glyoxylate transaminase / serine-pyruvate transaminase: Agxt.
* L-Serine <=> Glycine. L-Serine + Glyoxylate <=> Hydroxypyruvate + Glycine (R00588, EC 2.6.1.45). Catalysed by alanine-glyoxylate transaminase / serine-glyoxylate transaminase / serine-pyruvate transaminase: Agxt.
* L-Serine => L-Cysteine. L-Serine + Hydrogen sulfide <=> L-Cysteine + H2O (R00891, EC 4.2.1.22). Catalysed by cystathionine beta-synthase: 119828635, 119828637, 119828721.
* D-Glycerate <=> Hydroxypyruvate. D-Glycerate + NAD+ <=> Hydroxypyruvate + NADH + H+ (R01388, EC 1.1.1.81). Catalysed by glyoxylate/hydroxypyruvate reductase: 119839927, 119840013, 119840208, 119840211.
* D-Glycerate <=> Hydroxypyruvate. D-Glycerate + NADP+ <=> Hydroxypyruvate + NADPH + H+ (R01392, EC 1.1.1.79, 1.1.1.81). Catalysed by glyoxylate/hydroxypyruvate reductase: 119839927, 119840013, 119840208, 119840211.
* D-Glycerate => 2-Phospho-D-glycerate. D-Glycerate + ATP <=> 2-Phospho-D-glycerate + ADP (R08572, EC 2.7.1.165). Catalysed by glycerate 2-kinase: 119837929.
* 2-Phospho-D-glycerate <=> 3-Phospho-D-glycerate (R01518, EC 5.4.2.11). Catalysed by 2,3-bisphosphoglycerate-dependent phosphoglycerate mutase: Pglym (119836269).

## Compounds on the reference map, across all species
CO2; Ammonia; Pyruvate; Glycine; Glyoxylate; L-Aspartate; L-Serine; L-Tryptophan; L-Cysteine; Tetrahydrofolate; 2-Oxobutanoate; Choline; 5,10-Methylenetetrahydrofolate; Hydroxypyruvate; L-Threonine; 3-Phospho-D-glycerate; Sarcosine; D-Glycerate; L-Homoserine; Creatine; 5-Aminolevulinate; L-Aspartate 4-semialdehyde; Methylglyoxal; Betaine aldehyde; Guanidinoacetate; 2-Phospho-D-glycerate; Betaine; D-Serine; 1,3-Diaminopropane; O-Phospho-L-serine; N,N-Dimethylglycine; O-Phospho-L-homoserine; [Protein]-S8-aminomethyldihydrolipoyllysine; Aminoacetone; Lipoylprotein; L-Cystathionine; Phosphatidylserine; Dihydrolipoylprotein; 4-Phospho-L-aspartate; (R)-1-Aminopropan-2-ol; 3-Phosphonooxypyruvate; L-2,4-Diaminobutanoate; L-2-Amino-3-oxobutanoic acid; L-Allothreonine; Ectoine; N(gamma)-Acetyldiaminobutyrate; 5-Hydroxyectoine; N(alpha)-Acetyl-L-2,4-diaminobutyrate

## Modules complete in this genome
* Serine biosynthesis, glycerate-3P => serine (M00020)
* Cysteine biosynthesis, homocysteine + serine => cysteine (M00338)

## Related pathways
* Glycolysis / Gluconeogenesis; Citrate cycle (TCA cycle); Purine metabolism; Alanine, aspartate and glutamate metabolism; Cysteine and methionine metabolism; Valine, leucine and isoleucine biosynthesis; Arginine and proline metabolism; D-Amino acid metabolism; Glycerophospholipid metabolism; Sphingolipid metabolism; Pyruvate metabolism; Glyoxylate and dicarboxylate metabolism; Propanoate metabolism; Porphyrin metabolism; Sulfur metabolism
